Pathway: RNA degradation - Bombiscardovia apis
KEGG pathway bapk03018
Organism: Bombiscardovia apis (Prokaryotes > Bacteria > Actinomycetota > Bombiscardovia)
Derived from the reference map by orthology, which does not show that the pathway is active here.
Only part of this genome's gene assignments is listed here.
Class: Genetic Information Processing > Folding, sorting and degradation

Genes
- ppk (KIMH_14650): polyphosphate kinase [K00937; EC 2.7.4.1]
- pnp (KIMH_13260): polyribonucleotide nucleotidyltransferase [K00962; EC 2.7.7.8]
- pcnA (KIMH_15350): CCA tRNA nucleotidyltransferase [K00970; EC 2.7.7.19]
- eno (KIMH_05590): enolase [K01689; EC 4.2.1.11]
- rho (KIMH_01380): transcription termination factor Rho [K03628]
- recQ (KIMH_10780): ATP-dependent DNA helicase RecQ [K03654; EC 5.6.2.4]
- dnaK (KIMH_01000): molecular chaperone DnaK [K04043]
- groEL (KIMH_10340): 60 kDa chaperonin [K04077; EC 5.6.1.7]
- KIMH_01830: hypothetical protein [K08300; EC 3.1.26.12]
- rnj (KIMH_03960): ribonuclease J [K12574; EC 3.1.-.-]
